Nucleotide metabolism > pyrimidines > de novo biosynthesis > carbamoyl phosphate synthetase heterodimer > small subunit
Brassica napus, MapMan bin assignment (PLAZA 5.0)

Identifier: 6.2.1.1.2
Parent bin: Nucleotide metabolism > pyrimidines > de novo biosynthesis > carbamoyl phosphate synthetase heterodimer

Genes assigned to this bin (4):
- A02p15970
- A07p35920
- C02p26550
- C06p43290
